A KEGG organism pathway
Organism: Ochotona princeps (American pika) (Eukaryotes > Animals > Mammals > Lagomorpha)
Derived from the reference map by orthology, which does not show that the pathway is active here.

## Genes
  101517130: heat shock 70 kDa protein 1-like isoform X1 [K03283]
  HSPA8 (101517817): heat shock cognate 71 kDa protein [K03283]
  101520225: heat shock 70 kDa protein 1 isoform X1 [K03283]
  101520474: heat shock 70 kDa protein 1-like isoform X1 [K03283]
  SNW1 (101520815): SNW domain-containing protein 1 isoform X1 [K06063]
  PPIE (101521250): peptidyl-prolyl cis-trans isomerase E isoform X1 [K09564; EC 5.2.1.8]
  PPIH (101535384): peptidyl-prolyl cis-trans isomerase H [K09567; EC 5.2.1.8]
  PRPF19 (101529286): pre-mRNA-processing factor 19 isoform X1 [K10599; EC 2.3.2.27]
  SNRPB (101533173): small nuclear ribonucleoprotein B and B' [K11086]
  101528719: small nuclear ribonucleoprotein D1 [K11087]
  SNRPD1 (101530086): small nuclear ribonucleoprotein D1 [K11087]
  SNRPD3 (101532792): small nuclear ribonucleoprotein D3 [K11088]
  SNRPA (101535158): U1 small nuclear ribonucleoprotein A [K11091]
  SNRPA1 (101532232): U2 small nuclear ribonucleoprotein A' [K11092]
  SNRNP70 (101526276): U1 small nuclear ribonucleoprotein 70kDa [K11093]
  SNRPB2 (101517775): U2 small nuclear ribonucleoprotein B'' [K11094]
  SNRPC (101520516): U1 small nuclear ribonucleoprotein C [K11095]
  SNRPD2 (101519471): small nuclear ribonucleoprotein D2 [K11096]
  SNRPE (101518845): small nuclear ribonucleoprotein E [K11097]
  SNRPF (101516101): small nuclear ribonucleoprotein F [K11098]
  101522835: small nuclear ribonucleoprotein F [K11098]
  SART1 (101526690): U4/U6.U5 tri-snRNP-associated protein 1 [K11984]
  LSM2 (101516553): U6 snRNA-associated Sm-like protein LSm2 [K12621]
  LSM3 (101535190): U6 snRNA-associated Sm-like protein LSm3 [K12622]
  LSM4 (101524907): U6 snRNA-associated Sm-like protein LSm4 [K12623]
  101525491: U6 snRNA-associated Sm-like protein LSm5 [K12624]
  LSM5 (101529030): U6 snRNA-associated Sm-like protein LSm5 [K12624]
  101533221: LOW QUALITY PROTEIN: U6 snRNA-associated Sm-like protein LSm5 [K12624]
  LSM6 (101520431): LOW QUALITY PROTEIN: U6 snRNA-associated Sm-like protein LSm6 [K12625]
  LSM7 (101520618): U6 snRNA-associated Sm-like protein LSm7 [K12626]
  101532702: U6 snRNA-associated Sm-like protein LSm7 [K12626]
  LSM8 (101520684): LSM8 homolog, U6 small nuclear RNA associated [K12627]
  101530092: U6 snRNA-associated Sm-like protein LSm8 [K12627]
  PRPF4 (101525138): U4/U6 small nuclear ribonucleoprotein PRP4 [K12662]
  PPIL1 (101527404): peptidyl-prolyl cis-trans isomerase-like 1 [K12733; EC 5.2.1.8]
  101533521: peptidyl-prolyl cis-trans isomerase-like 1 [K12733; EC 5.2.1.8]
  HNRNPA1 (101527455): heterogeneous nuclear ribonucleoprotein A1 isoform X1 [K12741]
  DDX46 (101529124): probable ATP-dependent RNA helicase DDX46 [K12811; EC 5.6.2.7]
  DDX39B (101526853): spliceosome RNA helicase DDX39B isoform X1 [K12812; EC 5.6.2.7]
  DHX16 (101531228): pre-mRNA-splicing factor ATP-dependent RNA helicase DHX16 [K12813; EC 5.6.2.6]
  101516323: LOW QUALITY PROTEIN: pre-mRNA-splicing factor ATP-dependent RNA helicase PRP16-like [K12815; EC 5.6.2.6]
  101530325: pre-mRNA-splicing factor ATP-dependent RNA helicase PRP16-like [K12815; EC 5.6.2.6]
  DHX38 (101533882): pre-mRNA-splicing factor ATP-dependent RNA helicase PRP16 [K12815; EC 5.6.2.6]
  CDC40 (101522031): pre-mRNA-processing factor 17 [K12816]
  PRPF18 (101520396): pre-mRNA-splicing factor 18 [K12817]
  DHX8 (101522994): ATP-dependent RNA helicase DHX8 [K12818; EC 5.6.2.6]
  SLU7 (101516521): pre-mRNA-processing factor SLU7 [K12819]
  DHX15 (101527361): pre-mRNA-splicing factor ATP-dependent RNA helicase DHX15 [K12820; EC 5.6.2.6]
  PRPF40A (101533215): pre-mRNA-processing factor 40 [K12821]
  PRPF40B (101535333): pre-mRNA-processing factor 40 [K12821]
  RBM25 (101533406): RNA-binding protein 25 [K12822]
  DDX5 (101526259): probable ATP-dependent RNA helicase DDX5 [K12823; EC 5.6.2.7]
  TCERG1 (101530452): transcription elongation regulator 1 [K12824]
  SF3A1 (101521734): splicing factor 3A subunit 1 [K12825]
  SF3A2 (101519395): splicing factor 3A subunit 2 [K12826]
  SF3A3 (101536273): splicing factor 3A subunit 3 [K12827]
  SF3B1 (101524055): splicing factor 3B subunit 1 [K12828]
  SF3B2 (101525786): splicing factor 3B subunit 2 [K12829]
  SF3B3 (101517237): splicing factor 3B subunit 3 [K12830]
  SF3B4 (101520186): splicing factor 3B subunit 4 [K12831]
  SF3B5 (101536094): splicing factor 3B subunit 5 [K12832]
  SF3B6 (101528045): pre-mRNA branch site protein p14 [K12833]
  PHF5A (101517830): PHD finger-like domain-containing protein 5A [K12834]
  DDX42 (101531473): ATP-dependent RNA helicase DDX42 isoform X1 [K12835; EC 5.6.2.7]
  U2AF1 (101520936): splicing factor U2AF 35 kDa subunit [K12836]
  U2AF2 (101529990): splicing factor U2AF 65 kDa subunit [K12837]
  PUF60 (101531322): poly(U)-binding-splicing factor PUF60 [K12838]
  SMNDC1 (101529105): survival of motor neuron-related-splicing factor 30 [K12839]
  RBM17 (101530623): splicing factor 45 [K12840]
  CHERP (101534168): calcium homeostasis endoplasmic reticulum protein [K12841]
  U2SURP (101519161): U2-associated protein SR140 [K12842]
  PRPF3 (101523048): U4/U6 small nuclear ribonucleoprotein PRP3 [K12843]
  PRPF31 (101532812): U4/U6 small nuclear ribonucleoprotein PRP31 [K12844]
  SNU13 (101516674): U4/U6 small nuclear ribonucleoprotein SNU13 [K12845]
  105942511: U4/U6 small nuclear ribonucleoprotein SNU13 [K12845]
  SNRNP27 (101533236): U4/U6.U5 tri-snRNP-associated protein 3 [K12846]
  USP39 (101524111): U4/U6.U5 tri-snRNP-associated protein 2 [K12847]
  ZMAT2 (101524955): U4/U6.U5 tri-snRNP component SNU23 [K12848]
  PRPF38A (101520919): pre-mRNA-splicing factor 38A [K12849]
  PRPF38B (101530179): pre-mRNA-splicing factor 38B [K12850]
  EFTUD2 (101517443): 116 kDa U5 small nuclear ribonucleoprotein component [K12852]
  SNRNP200 (101518645): U5 small nuclear ribonucleoprotein 200 kDa helicase [K12854; EC 5.6.2.6]
  PRPF6 (101532292): pre-mRNA-processing factor 6 [K12855]
  PRPF8 (101528344): pre-mRNA-processing factor 8 [K12856]
  SNRNP40 (101527663): Prp8 binding protein [K12857]
  DDX23 (101527945): probable ATP-dependent RNA helicase DDX23 [K12858; EC 5.6.2.7]
  TXNL4A (101529019): U5 snRNP protein, DIM1 family [K12859]
  CDC5L (101535127): pre-mRNA-splicing factor CDC5/CEF1 [K12860]
  101516380: pre-mRNA-splicing factor SPF27 [K12861]
  BCAS2 (101530767): pre-mRNA-splicing factor SPF27 [K12861]
  PLRG1 (101526526): pleiotropic regulator 1 [K12862]
  CWC15 (101519513): protein CWC15 [K12863]
  CTNNBL1 (101533738): beta-catenin-like protein 1 [K12864]
  PQBP1 (101516360): polyglutamine-binding protein 1 [K12865]
  WBP11 (101524817): WW domain-binding protein 11 [K12866]
  XAB2 (101521268): pre-mRNA-splicing factor SYF1 [K12867]
  101529898: pre-mRNA-splicing factor SYF1 [K12867]
  SYF2 (101523305): pre-mRNA-splicing factor SYF2 [K12868]
  CRNKL1 (101525512): crooked neck-like protein 1 [K12869]
  ISY1 (101519253): pre-mRNA-splicing factor ISY1 [K12870]
  101534082: coiled-coil domain-containing protein 12 [K12871]
  CCDC12 (101536656): coiled-coil domain-containing protein 12 [K12871]
  RBM22 (101534719): pre-mRNA-splicing factor RBM22/SLT11 [K12872]
  BUD31 (101528527): bud site selection protein 31 [K12873]
  AQR (101532496): intron-binding protein aquarius [K12874]
  ACIN1 (101518701): apoptotic chromatin condensation inducer in the nucleus [K12875]
  RBM8A (101517638): RNA-binding protein 8A [K12876]
  101530651: RNA-binding protein 8A [K12876]
  MAGOH (101526089): protein mago nashi [K12877]
  THOC1 (101530586): THO complex subunit 1 [K12878]
  THOC2 (101529870): THO complex subunit 2 [K12879]
  THOC3 (101528062): THO complex subunit 3 [K12880]
  NCBP1 (101523419): nuclear cap-binding protein subunit 1 [K12882]
  NCBP2 (101520549): nuclear cap-binding protein subunit 2 [K12883]
  HNRNPC (101532931): heterogeneous nuclear ribonucleoprotein C1/C2 [K12884]
  RBMX (101526734): heterogeneous nuclear ribonucleoprotein G [K12885]
  HNRNPK (101518610): heterogeneous nuclear ribonucleoprotein K isoform X1 [K12886]
  HNRNPM (101526106): heterogeneous nuclear ribonucleoprotein M [K12887]
  HNRNPU (101524454): heterogeneous nuclear ribonucleoprotein U [K12888]
  PCBP1 (101532596): poly(rC)-binding protein 1 isoform X1 [K12889]
  SRSF1 (101520359): serine/arginine-rich splicing factor 1 [K12890]
  SRSF2 (101524032): serine/arginine-rich splicing factor 2/8 [K12891]
  SRSF3 (101526908): serine/arginine-rich splicing factor 3 [K12892]
  101534832: serine/arginine-rich splicing factor 3 [K12892]
  SRSF5 (101517314): serine/arginine-rich splicing factor 4/5/6 [K12893]
  SRSF6 (101520820): serine/arginine-rich splicing factor 4/5/6 [K12893]
  SRSF4 (101524647): serine/arginine-rich splicing factor 4/5/6 [K12893]
  SRSF7 (101532851): serine/arginine-rich splicing factor 7 [K12896]
  TRA2A (101521138): transformer-2 protein homolog alpha isoform X2 [K12897]
  TRA2B (101521281): transformer-2 protein homolog beta isoform X1 [K12897]
  101535055: transformer-2 protein [K12897]
  SRSF10 (101525934): serine/arginine-rich splicing factor 10 [K12900]
  105941919: serine/arginine-rich splicing factor 10 [K12900]
  EIF4A3 (101516209): eukaryotic initiation factor 4A-III [K13025; EC 5.6.2.7]
  SF1 (101516464): splicing factor 1 [K13095]
  FUS (101521802): RNA-binding protein FUS [K13098]
  GPKOW (101518471): G patch domain and KOW motifs-containing protein [K13101]
  BUD13 (105941817): pre-mRNA-splicing factor CWC26 [K13106]
  RBMX2 (101521722): RNA-binding motif protein, X-linked 2 [K13107]
  101535292: RNA-binding motif protein, X-linked 2 [K13107]
  SNIP1 (101516931): smad nuclear-interacting protein 1 [K13108]
  THOC5 (101518321): THO complex subunit 5 [K13174]
  THOC6 (101535363): THO complex subunit 6 [K13175]
  101531191: THO complex subunit 7 [K13176]
  THOC7 (101533556): THO complex subunit 7 [K13176]
  118758054: U1 spliceosomal RNA [K14276]
  118758295: U1 spliceosomal RNA [K14276]
  118758147: U2 spliceosomal RNA [K14277]
  118758309: U2 spliceosomal RNA [K14277]
  118758613: U2 spliceosomal RNA [K14277]
  118759394: U2 spliceosomal RNA [K14277]
  118759397: U2 spliceosomal RNA [K14277]
  118760793: U2 spliceosomal RNA [K14277]
  118758639: U5 spliceosomal RNA [K14279]
  118758640: U5 spliceosomal RNA [K14279]
  118758643: U5 spliceosomal RNA [K14279]
  118759133: U5 spliceosomal RNA [K14279]
  118759252: U5 spliceosomal RNA [K14279]
  118759254: U5 spliceosomal RNA [K14279]
  118757531: U6 spliceosomal RNA [K14280]
  118758929: U6 spliceosomal RNA [K14280]
  118759144: U6 spliceosomal RNA [K14280]
  118759548: U6 spliceosomal RNA [K14280]
  118760336: U6 spliceosomal RNA [K14280]
  CASC3 (101532067): protein CASC3 [K14323]
  SRSF9 (101523304): serine/arginine-rich splicing factor 9 [K21123]
  CWC25 (101523214): pre-mRNA-splicing factor CWC25 [K28450]
  YJU2 (101532652): splicing factor YJU2 [K28527]

The pathway described above: Spliceosome - Ochotona princeps (American pika)
KEGG pathway opi03040
Class: Genetic Information Processing > Transcription
